Pathway: Chlorocyclohexane and chlorobenzene degradation - Lysinibacillus sphaericus
KEGG pathway lsp00361
Organism: Lysinibacillus sphaericus (Prokaryotes > Bacteria > Bacilli > Lysinibacillus)
Projected from a reference pathway through KEGG orthologs, so not all of it need apply to this organism.
Class: Metabolism > Xenobiotics biodegradation and metabolism

Reactions:
- Chloroacetic acid => Glycolate. Chloroacetic acid + H2O <=> Glycolate + Hydrochloric acid (R05287, EC 3.8.1.2). Catalysed by 2-haloacid dehalogenase: Bsph_3361.
- 4-Chlorocatechol => 5-Chloro-2-hydroxymuconic semialdehyde. 4-Chlorocatechol + Oxygen <=> 5-Chloro-2-hydroxymuconic semialdehyde (R05406, EC 1.13.11.2). Catalysed by catechol 2,3-dioxygenase: Bsph_0359.
